# Protein translocation > nucleus > nucleocytoplasmic transport > nuclear pore complex (NPC) > outer ring

Organism: Spirodela polyrhiza
Source: MapMan bin assignment (PLAZA 5.0)

Protein translocation > nucleus > nucleocytoplasmic transport > nuclear pore complex (NPC) > outer ring > scaffold nucleoporin (NUP160) (1):
Spipo1G0111000

Protein translocation > nucleus > nucleocytoplasmic transport > nuclear pore complex (NPC) > outer ring > scaffold nucleoporin (ELYS) (1):
- Spipo10G0041000

Protein translocation > nucleus > nucleocytoplasmic transport > nuclear pore complex (NPC) > outer ring > scaffold nucleoporin (NUP107) (1):
Spipo0G0032300

Protein translocation > nucleus > nucleocytoplasmic transport > nuclear pore complex (NPC) > outer ring > scaffold nucleoporin (NUP133) (1):
Spipo24G0011500

Protein translocation > nucleus > nucleocytoplasmic transport > nuclear pore complex (NPC) > outer ring > scaffold nucleoporin (NUP96/MOS3) (1):
- Spipo15G0011000

Protein translocation > nucleus > nucleocytoplasmic transport > nuclear pore complex (NPC) > outer ring > scaffold nucleoporin (NUP75/85) (1):
Spipo8G0040900

Protein translocation > nucleus > nucleocytoplasmic transport > nuclear pore complex (NPC) > outer ring > scaffold nucleoporin (NUP43) (1):
Spipo28G0013400

Protein translocation > nucleus > nucleocytoplasmic transport > nuclear pore complex (NPC) > outer ring > scaffold nucleoporin (SEH1) (1):
- Spipo26G0015100

Protein translocation > nucleus > nucleocytoplasmic transport > nuclear pore complex (NPC) > outer ring > scaffold nucleoporin (ALADIN) (1):
Spipo6G0054400

Protein translocation > nucleus > nucleocytoplasmic transport > nuclear pore complex (NPC) > outer ring > scaffold nucleoporin (RAE1) (1):
Spipo15G0006000

Identifier: 23.5.1.1.1
Parent bin: Protein translocation > nucleus > nucleocytoplasmic transport > nuclear pore complex (NPC)
Child terms with annotated genes: Protein translocation > nucleus > nucleocytoplasmic transport > nuclear pore complex (NPC) > outer ring > scaffold nucleoporin (NUP160) (1); Protein translocation > nucleus > nucleocytoplasmic transport > nuclear pore complex (NPC) > outer ring > scaffold nucleoporin (ELYS) (1); Protein translocation > nucleus > nucleocytoplasmic transport > nuclear pore complex (NPC) > outer ring > scaffold nucleoporin (NUP107) (1); Protein translocation > nucleus > nucleocytoplasmic transport > nuclear pore complex (NPC) > outer ring > scaffold nucleoporin (NUP133) (1); Protein translocation > nucleus > nucleocytoplasmic transport > nuclear pore complex (NPC) > outer ring > scaffold nucleoporin (NUP96/MOS3) (1); Protein translocation > nucleus > nucleocytoplasmic transport > nuclear pore complex (NPC) > outer ring > scaffold nucleoporin (NUP75/85) (1); Protein translocation > nucleus > nucleocytoplasmic transport > nuclear pore complex (NPC) > outer ring > scaffold nucleoporin (NUP43) (1); Protein translocation > nucleus > nucleocytoplasmic transport > nuclear pore complex (NPC) > outer ring > scaffold nucleoporin (SEH1) (1); Protein translocation > nucleus > nucleocytoplasmic transport > nuclear pore complex (NPC) > outer ring > scaffold nucleoporin (ALADIN) (1); Protein translocation > nucleus > nucleocytoplasmic transport > nuclear pore complex (NPC) > outer ring > scaffold nucleoporin (RAE1) (1)
